Path2Models BMID000000142512: Flavonoid biosynthesis
Organism: Cucumis sativus
17 reactions and 7 genes.
The model assigns no subsystems; reactions are grouped by the KEGG pathway of their KEGG reaction, so a group may be only a fragment of its pathway. Arrows are two-way because the pipeline did not curate directions.

reaction | equation | compartment | EC | gene rule | PMID
5-O-caffeoylshikimic acid:shikimate hydroxycinnamoyltransferase | CoA + caffeoylshikimate ⇌ caffeoyl-CoA + shikimate | intracellular | 2.3.1.133, 3.1.2.- | LOC101214857 | -
Caffeoyl-CoA:quinate O-(3,4-dihydroxycinnamoyl)transferase | CoA + chlorogenate ⇌ caffeoyl-CoA + (-)-quinate | intracellular | 2.3.1.133, 2.3.1.99, 3.1.2.- | LOC101214857 | -
malonyl-CoA:caffeoyl-CoA malonyltransferase (cyclizing) | 3 H(+) + 3 malonyl-CoA(5-) + caffeoyl-CoA ⇌ 4 CoA + 3 CO(2) + 2',3,4,4',6'-pentahydroxychalcone | intracellular | 2.3.1.74 | LOC101205211 or 101226380 | -
dihydroflavonol,2-oxoglutarate:oxygen oxidoreductase | H(+) + Galangin + CO(2) + H2O + succinate(2-) ⇌ 2-oxoglutarate + dioxygen + Pinobanksin | intracellular | 1.14.11.23 | LOC101219245 | -
dihydroflavonol,2-oxoglutarate:oxygen oxidoreductase | H(+) + CO(2) + kaempferol + H2O + succinate(2-) ⇌ (+)-dihydrokaempferol + 2-oxoglutarate + dioxygen | intracellular | 1.14.11.23 | LOC101219245 | -
dihydroflavonol,2-oxoglutarate:oxygen oxidoreductase | H(+) + CO(2) + H2O + succinate(2-) + quercetin ⇌ 2-oxoglutarate + dioxygen + (+)-taxifolin | intracellular | 1.14.11.23 | LOC101219245 | -
dihydroflavonol,2-oxoglutarate:oxygen oxidoreductase | H(+) + CO(2) + myricetin + H2O + succinate(2-) ⇌ (+)-dihydromyricetin + 2-oxoglutarate + dioxygen | intracellular | 1.14.11.23 | LOC101219245 | -
trans-5-O-(4-coumaroyl)-D-quinate,NADPH:oxygen oxidoreductase (3'-hydorxylating) | H(+) + trans-5-O-(4-coumaroyl)-D-quinate + dioxygen + NADPH ⇌ chlorogenate + H2O + NADP(+) | intracellular | 1.14.13.36 | LOC101217257 | -
trans-5-O-(4-coumaroyl)-D-shikimate,NADPH:oxygen oxidoreductase (3'-hydorxylating) | H2O + caffeoylshikimate + NADP(+) ⇌ H(+) + 4-coumaroylshikimate + dioxygen + NADPH | intracellular | 1.14.13.36 | LOC101217257 | -
4-Coumaroyl-CoA:shikimate O-(hydroxycinnamoyl)transferase | CoA + 4-coumaroylshikimate ⇌ 4-coumaroyl-CoA + shikimate | intracellular | 2.3.1.133 | LOC101214857 | -
p-coumaroyl-CoA:quinate hydroxycinnamoyltransferase | CoA + trans-5-O-(4-coumaroyl)-D-quinate ⇌ 4-coumaroyl-CoA + (-)-quinate | intracellular | 2.3.1.133 | LOC101214857 | -
trans-cinnamate,NADPH:oxygen oxidoreductase (4-hydroxylating) | H2O + 4-coumaroyl-CoA + NADP(+) ⇌ H(+) + dioxygen + NADPH + (E)-cinnamoyl-CoA(4-) | intracellular | 1.14.13.11 | LOC101205775 or 101223757 | -
malonyl-CoA:cinnamoyl-CoA malonyltransferase (cyclizing) | 3 H(+) + 3 malonyl-CoA(5-) + (E)-cinnamoyl-CoA(4-) ⇌ 4 CoA + 3 CO(2) + pinocembrin chalcone | intracellular | 2.3.1.74 | LOC101205211 or 101226380 | -
Malonyl-CoA:4-Coumaroyl-CoA malonyltransferase(cyclizing) | 3 H(+) + 4-coumaroyl-CoA + 3 malonyl-CoA(5-) ⇌ 4 CoA + 2',4,4',6'-tetrahydroxychalcone + 3 CO(2) | intracellular | 2.3.1.74 | LOC101205211 or 101226380 | -
malonyl-CoA:feruloyl-CoA malonyltransferase (cyclizing) | 3 H(+) + 3 malonyl-CoA(5-) + feruloyl-CoA ⇌ 4 CoA + 3 CO(2) + Homoeriodictyol chalcone | intracellular | 2.3.1.74 | LOC101205211 or 101226380 | -
malonyl-CoA:4-coumaroyl-CoA malonyltransferase (cyclizing, reducing) | 4 H(+) + 4-coumaroyl-CoA + 3 malonyl-CoA(5-) + NADPH ⇌ 4 CoA + 3 CO(2) + isoliquiritigenin + H2O + NADP(+) | intracellular | 2.3.1.170 | LOC101205211 or 101226380 | -
p-coumaroyl-CoA:caffeoyl-CoA 3-hydroxylase | 4-coumaroyl-CoA ⇌ caffeoyl-CoA | intracellular | 1.14.13.- | LOC101217257 | -

Genes: LOC101214857, LOC101217257, LOC101205775, 101223757, LOC101219245, LOC101205211, 101226380